Organism: Rhodophyticola porphyridii. Proteins placed by automatic annotation (unreviewed entries).

Sub-pathway: L-cysteine from L-serine
Step 1 of 2: serine O-acetyltransferase (EC 2.3.1.30). Genes: cysE (D9R08_11860, A0A3L9Y082)
  L-serine + acetyl-CoA = O-acetyl-L-serine + CoA [RHEA:24560]

Pathway: L-cysteine biosynthesis (amino-acid biosynthesis) in Rhodophyticola porphyridii.
